Organism: Amborella trichopoda
Source: MapMan bin assignment (PLAZA 5.0)

Biogenesis factor (1):
ATR0213G022

Structural protein (5):
ATR0053G013, ATR0585G036, ATR0057G111, ATR0751G022, ATR0705G219

Peroxygenase (2):
ATR0197G010, ATR0564G308

Dehydrogenase (3):
ATR0582G110, ATR0582G184, ATR1089G151

Factor (2):
ATR0796G074, ATR0561G268

Factor (2):
ATR0213G020 ATR1136G047

MapMan bin: Lipid metabolism > lipid droplet-associated activities
Identifier: 5.9
Parent bin: Lipid metabolism
Child terms with annotated genes: Lipid metabolism > lipid droplet-associated activities > lipid droplet biogenesis factor (SEIPIN) (1); Lipid metabolism > lipid droplet-associated activities > lipid droplet structural protein (OLEOSIN/OLO) (5); Lipid metabolism > lipid droplet-associated activities > peroxygenase (CALEOSIN/CLO/PXG) (2); Lipid metabolism > lipid droplet-associated activities > dehydrogenase (STEROLEOSIN/SLO/HSD) (3); Lipid metabolism > lipid droplet-associated activities > associated factor (LDAP) (2); Lipid metabolism > lipid droplet-associated activities > associated factor (OBAP) (2)
